Pathway: Pentose and glucuronate interconversions - Dactylosporangium fulvum
KEGG pathway dfu00040
Organism: Dactylosporangium fulvum (Prokaryotes > Bacteria > Actinomycetota > Dactylosporangium)
Derived from the reference map by orthology, which does not show that the pathway is active here.
Class: Metabolism > Carbohydrate metabolism

[Glucuronate degradation, glucuronate => pyruvate + glyceraldehyde-3P (module M00061, complete in this genome)]
1. D-Glucuronate <=> D-Fructuronate (R01482, EC 5.3.1.12). Catalysed by glucuronate isomerase: uxaC (Dfulv_30370).
2. D-Fructuronate <=> D-Mannonate. D-Mannonate + NAD+ <=> D-Fructuronate + NADH + H+ (R02454, EC 1.1.1.57). Catalysed by fructuronate reductase: Dfulv_30375, Dfulv_32040.
3. D-Mannonate <=> 2-Dehydro-3-deoxy-D-gluconate. D-Mannonate <=> 2-Dehydro-3-deoxy-D-gluconate + H2O (R05606, EC 4.2.1.8). Catalysed by mannonate dehydratase: Dfulv_27485, Dfulv_29985, Dfulv_33250.
4. 2-Dehydro-3-deoxy-D-gluconate <=> 2-Dehydro-3-deoxy-6-phospho-D-gluconate. ATP + 2-Dehydro-3-deoxy-D-gluconate <=> ADP + 2-Dehydro-3-deoxy-6-phospho-D-gluconate (R01541, EC 2.7.1.45). Catalysed by 2-dehydro-3-deoxygluconokinase: Dfulv_02095, Dfulv_19840, Dfulv_30895, Dfulv_34980, Dfulv_35870.
5. 2-Dehydro-3-deoxy-6-phospho-D-gluconate <=> Pyruvate + D-Glyceraldehyde 3-phosphate. 2-Dehydro-3-deoxy-6-phospho-D-gluconate <=> D-Glyceraldehyde 3-phosphate + Pyruvate (R05605, EC 4.1.2.14). Catalysed by 2-dehydro-3-deoxyphosphogluconate aldolase / (4S)-4-hydroxy-2-oxoglutarate aldolase: Dfulv_02100, Dfulv_19835, eda (Dfulv_22530), eda (Dfulv_30900), eda (Dfulv_34975), eda (Dfulv_35865).

[Further reactions]
- UDP-glucose <=> UDP-glucuronate. UDP-glucose + H2O + 2 NAD+ <=> UDP-glucuronate + 2 NADH + 2 H+ (R00286, EC 1.1.1.22). Catalysed by UDPglucose 6-dehydrogenase: Dfulv_43445.
- Xylitol <=> D-Xylulose. Xylitol + NAD+ <=> D-Xylulose + NADH + H+ (R01896, EC 1.1.1.14). Catalysed by L-iditol 2-dehydrogenase: Dfulv_24670.
- D-Xylulose <=> D-Xylulose 5-phosphate. ATP + D-Xylulose <=> ADP + D-Xylulose 5-phosphate (R01639, EC 2.7.1.17). Catalysed by xylulokinase: xylB (Dfulv_09110), Dfulv_22595, xylB (Dfulv_35010).
- D-Glucose 1-phosphate => UDP-glucose. UTP + D-Glucose 1-phosphate <=> Diphosphate + UDP-glucose (R00289, EC 2.7.7.9). Catalysed by UTP--glucose-1-phosphate uridylyltransferase: Dfulv_04685.
- D-Galacturonate <=> D-Tagaturonate (R01983, EC 5.3.1.12). Catalysed by glucuronate isomerase: uxaC.
- 2,5-Dioxopentanoate => 2-Oxoglutarate. 2,5-Dioxopentanoate + NAD+ + H2O <=> 2-Oxoglutarate + NADH + H+ (R11768, EC 1.2.1.-). Catalysed by alpha-ketoglutaric semialdehyde dehydrogenase: Dfulv_22680, Dfulv_32110.
- D-Xylose <=> D-Xylulose (R01432, EC 5.3.1.5). Catalysed by xylose isomerase: xylA (Dfulv_09105), xylA (Dfulv_40725).
- Xylitol => D-Xylose. Xylitol + Oxygen <=> D-Xylose + Hydrogen peroxide (R07152, EC 1.1.3.41). Catalysed by alditol oxidase: Dfulv_07460.
- 5-Dehydro-4-deoxy-D-glucuronate <=> (4S)-4,6-Dihydroxy-2,5-dioxohexanoate (R04383, EC 5.3.1.17). Catalysed by 4-deoxy-L-threo-5-hexosulose-uronate ketol-isomerase: kduI (Dfulv_32000).
- 4-Deoxy-L-threo-hex-4-enopyranuronate <=> 5-Dehydro-4-deoxy-D-glucuronate (R13196, EC 4.2.99.25). Catalysed by unsaturated pyranuronate lyase: Dfulv_20945.
- D-Ribulose 5-phosphate <=> D-Xylulose 5-phosphate (R01529, EC 5.1.3.1). Catalysed by ribulose-phosphate 3-epimerase: rpe (Dfulv_36855).
- D-Ribulose <=> D-Ribulose 5-phosphate. ATP + D-Ribulose <=> ADP + D-Ribulose 5-phosphate (R01526, EC 2.7.1.47). Catalysed by D-ribulokinase: Dfulv_31340.
- D-Ribulose 1-phosphate <=> Glycerone phosphate + Glycolaldehyde (R12696, EC 4.1.2.17). Catalysed by L-fuculose-phosphate aldolase: Dfulv_32025.

[Modules complete in this genome]
- Glucuronate degradation, glucuronate => pyruvate + glyceraldehyde-3P (M00061)
